Phytohormone action > auxin > perception and signal transduction > substrate adaptor of SCF ubiquitin ligase (TIR1/AFB)
Oryza sativa ssp. japonica, MapMan bin assignment (PLAZA 5.0)

Identifier: 11.2.2.1
Parent bin: Phytohormone action > auxin > perception and signal transduction

Genes assigned to this bin (6):
LOC107279369 LOC4330795 LOC4331880 LOC4335696 LOC4337827 LOC4350590
